One subsystem of EMBL GEMs Lacimicrobium alkaliphilum YelD216, a genome-scale metabolic model of Lacimicrobium alkaliphilum YelD216: 19 reactions and 29 genes.
The model file names no subsystems; reactions are grouped by the subsystem or pathway that their identifiers have in BiGG, VMH, KEGG or MetaCyc, so a group may be only a fragment of its pathway.

1. Cytochrome oxidase bd (ubiquinol-8: 2 protons)
   2 H+ [cytosol] + 0.5 O2 [cytosol] + Ubiquinol-8 [cytosol] => H2O [cytosol] + Ubiquinone-8 [cytosol] + 2 H+ [extracellular space]
   Genes: WP_062477824.1 and WP_062477826.1

2. Cytochrome oxidase bd (ubiquinol-8: 2 protons) (periplasm)
   2 H+ [cytosol] + 0.5 O2 [cytosol] + Ubiquinol-8 [cytosol] => H2O [cytosol] + Ubiquinone-8 [cytosol] + 2 H+ [periplasm]
   Genes: WP_062477824.1 and WP_062477826.1

3. Glucose dehydrogenase (ubiquinone-8 as acceptor) (periplasm)
   Ubiquinone-8 [cytosol] + D-Glucose [periplasm] + H2O [periplasm] => Ubiquinol-8 [cytosol] + D-Gluconate [periplasm] + H+ [periplasm]
   Genes: WP_062477413.1 or WP_082633388.1

4. NADH dehydrogenase (ubiquinone-8 )
   H+ + NADH + Ubiquinone-8 => NAD+ + Ubiquinol-8  (cytosol)
   Genes: WP_062481707.1

5. NADH dehydrogenase (demethylmenaquinone-8 & 0 protons)
   2-Demethylmenaquinone 8 + H+ + NADH => 2-Demethylmenaquinol 8 + NAD+  (cytosol)
   Genes: WP_062481707.1

6. NAD transhydrogenase, EC 1.6.1.3
   NAD+ + NADPH => NADH + NADP+  (cytosol)
   Genes: WP_062484194.1

7. Nitrate reductase (Ubiquinol-8)
   2 H+ [cytosol] + Nitrate [cytosol] + Ubiquinol-8 [cytosol] => H2O [cytosol] + Nitrite [cytosol] + Ubiquinone-8 [cytosol] + 2 H+ [extracellular space]
   Genes: WP_062478208.1 and WP_062478211.1 and WP_062478214.1 and WP_062478217.1

8. Nitrite Reductase (NADH), EC 1.7.1.4
   5 H+ + 3 NADH + Nitrite => 2 H2O + 3 NAD+ + Ammonium  (cytosol)
   Genes: WP_062479311.1 and WP_062479315.1

9. Nitrate reductase (Ubiquinol-8) (periplasm)
   2 H+ [cytosol] + Nitrate [cytosol] + Ubiquinol-8 [cytosol] => H2O [cytosol] + Nitrite [cytosol] + Ubiquinone-8 [cytosol] + 2 H+ [periplasm]
   Genes: WP_062478208.1 and WP_062478211.1 and WP_062478214.1 and WP_062478217.1

10. QRr
   H+ + NADPH + Ubiquinone => NADP+ + Ubiquinol  (cytosol)
   Genes: WP_062479572.1

11. Succinate dehydrogenase (irreversible)
   Ubiquinone-8 + Succinate => Fumarate + Ubiquinol-8  (cytosol)
   Genes: WP_062479166.1 and WP_062479171.1 and WP_062479174.1 and WP_062479178.1

12. Thioredoxin reductase (NADPH), EC 1.8.1.9
   H+ + NADPH + Oxidized thioredoxin => NADP+ + Reduced thioredoxin  (cytosol)
   Genes: WP_062475653.1 or WP_062479986.1 or WP_062480117.1 or (WP_062479986.1 and WP_062483378.1)

13. CYO1b
   0.5 O2 + 2 Ferrocytochrome c C42H53FeN8O6S2 => H2O + 2 Ferricytochrome c  (cytosol)
   Genes: WP_062483506.1 and WP_062483508.1 and WP_062483510.1 and WP_062483512.1

14. CYO1 KT
   2 H+ [cytosol] + Ubiquinol-8 [cytosol] + 2 Ferricytochrome c [cytosol] => Ubiquinone-8 [cytosol] + 2 H+ [periplasm] + 2 Ferrocytochrome c C42H53FeN8O6S2 [cytosol]
   Genes: WP_062482490.1 and WP_062482493.1 and WP_062482497.1

15. Cytochrome oxidase bd (menaquinol-8: 2 protons) (periplasm)
   2 H+ [cytosol] + Menaquinol 8 [cytosol] + 0.5 O2 [cytosol] => H2O [cytosol] + Menaquinone 8 [cytosol] + 2 H+ [periplasm]
   Genes: WP_062477824.1 and WP_062477826.1

16. NADH dehydrogenase (menaquinone-8 & 0 protons)
   H+ + Menaquinone 8 + NADH => Menaquinol 8 + NAD+  (cytosol)
   Genes: WP_062479605.1 or WP_062481707.1

17. Nitrate reductase (Menaquinol-8)
   2 H+ [cytosol] + Menaquinol 8 [cytosol] + Nitrate [cytosol] => H2O [cytosol] + Menaquinone 8 [cytosol] + Nitrite [cytosol] + 2 H+ [extracellular space]
   Genes: WP_062478208.1 and WP_062478211.1 and WP_062478214.1 and WP_062478217.1

18. NADPH Quinone Reductase (Menaquinone-8)
   H+ + Menaquinone 8 + NADPH => Menaquinol 8 + NADP+  (cytosol)
   Genes: WP_062479605.1

19. Nitrate reductase (Menaquinol-8) (periplasm)
   2 H+ [cytosol] + Menaquinol 8 [cytosol] + Nitrate [cytosol] => H2O [cytosol] + Menaquinone 8 [cytosol] + Nitrite [cytosol] + 2 H+ [periplasm]
   Genes: WP_062478208.1 and WP_062478211.1 and WP_062478214.1 and WP_062478217.1

Subsystem: Oxidative Phosphorylation